Chorismate biosynthesis in Oryzicola mucosus

Class: Metabolic intermediate biosynthesis. Proteins placed by automatic annotation (unreviewed entries).

Sub-pathway: chorismate from D-erythrose 4-phosphate and phosphoenolpyruvate
Step 2 of 7: 3-dehydroquinate synthase (EC 4.2.3.4). Genes: aroB (ICI42_05635, A0A8J6U4E0)
  7-phospho-2-dehydro-3-deoxy-D-arabino-heptonate = 3-dehydroquinate + phosphate [RHEA:21968]
Step 3 of 7: 3-dehydroquinate dehydratase (EC 4.2.1.10). Genes: aroQ (ICI42_18220, A0A8J6U942)
  3-dehydroquinate = 3-dehydroshikimate + H2O [RHEA:21096]
Step 4 of 7: shikimate dehydrogenase (NADP(+)) (EC 1.1.1.25). Genes: aroE (ICI42_03730, A0A8J6PRQ7)
  shikimate + NADP(+) = 3-dehydroshikimate + NADPH + H(+) [RHEA:17737]
Step 5 of 7: shikimate kinase (EC 2.7.1.71). Genes: aroK (ICI42_05640, A0A8J6TXA5)
  shikimate + ATP = 3-phosphoshikimate + ADP + H(+) [RHEA:13121]
Step 6 of 7: 3-phosphoshikimate 1-carboxyvinyltransferase (EC 2.5.1.19). Genes: aroA (ICI42_00655, A0A8J6PXL0)
  3-phosphoshikimate + phosphoenolpyruvate = 5-O-(1-carboxyvinyl)-3-phosphoshikimate + phosphate [RHEA:21256]
Step 7 of 7: chorismate synthase (EC 4.2.3.5). Genes: aroC (ICI42_15420, A0A8J6Q4F1)
  5-O-(1-carboxyvinyl)-3-phosphoshikimate = chorismate + phosphate [RHEA:21020]
